Metabolic network seed_Seed71421_1 of Haemophilus influenzae (strain ATCC 51907 / DSM 11121 / KW20 / Rd): one group of reactions.

- carbonate hydro-lyase (carbon-dioxide-forming) (rxn00102): hydrogencarbonate + H(+) <=> CO2 + H2O [cytoplasm]. Genes: peg.1239
- D-erythro-1-(Imidazol-4-yl)glycerol 3-phosphate hydro-lyase (rxn02473): D-erythro-1-(imidazol-4-yl)glycerol 3-phosphate => 3-(imidazol-4-yl)-2-oxopropyl phosphate + H2O [cytoplasm]. Genes: peg.445
- glycerone-phosphate phosphate-lyase (methylglyoxal-forming) (rxn00748): dihydroxyacetone phosphate => methylglyoxal + phosphate [cytoplasm]. Genes: peg.1180
- O-phospho-L-homoserine phosphate-lyase (adding water;L-threonine-forming) (rxn01069): O-phospho-L-homoserine + H2O => L-threonine + phosphate [cytoplasm]. Genes: peg.86
- 4-methyl-3-hydroxy-hexanoyl-ACP hydro-lyase (rxn05361): 4-methyl-3-hydroxy-hexanoyl-ACP <=> 4-methyl-trans-hex-2-enoyl-ACP + H2O [cytoplasm]. Genes: peg.1021
- 6-methyl-3-hydroxy-octanoyl-ACP hydro-lyase (rxn05365): 6-methyl-3-hydroxy-octanoyl-ACP <=> 6-methyl-trans-oct-2-enoyl-ACP + H2O [cytoplasm]. Genes: peg.1021
- 8-methyl-3-hydroxy-decanoyl-ACP hydro-lyase (rxn05369): 8-methyl-3-hydroxy-decanoyl-ACP <=> 8-methyl-trans-dec-2-enoyl-ACP + H2O [cytoplasm]. Genes: peg.1021
- 10-methyl-3-hydroxy-dodecanoyl-ACP hydro-lyase (rxn05373): 10-methyl-trans-dodec-2-enoyl-ACP + H2O <=> 10-methyl-3-hydroxy-dodecanoyl-ACP [cytoplasm]. Genes: peg.1021
- 12-methyl-3-hydroxy-tetra-decanoyl-ACP hydro-lyase (rxn05377): 12-methyl-trans-tetra-dec-2-enoyl-ACP + H2O <=> 12-methyl-3-hydroxy-tetra-decanoyl-ACP [cytoplasm]. Genes: peg.1021
- 14-methyl-3-hydroxy-hexa-decanoyl-ACP hydro-lyase (rxn05381): 14-methyl-trans-hexa-dec-2-enoyl-ACP + H2O <=> 14-methyl-3-hydroxy-hexa-decanoyl-ACP [cytoplasm]. Genes: peg.1021
- 5-methyl-3-hydroxy-hexanoyl-ACP hydro-lyase (rxn05386): 5-methyl-3-hydroxy-hexanoyl-ACP <=> 5-methyl-trans-hex-2-enoyl-ACP + H2O [cytoplasm]. Genes: peg.1021
- 7-methyl-3-hydroxy-octanoyl-ACP hydro-lyase (rxn05390): 7-methyl-3-hydroxy-octanoyl-ACP <=> 7-methyl-trans-oct-2-enoyl-ACP + H2O [cytoplasm]. Genes: peg.1021
- 9-methyl-3-hydroxy-decanoyl-ACP hydro-lyase (rxn05394): 9-methyl-3-hydroxy-decanoyl-ACP <=> 9-methyl-trans-dec-2-enoyl-ACP + H2O [cytoplasm]. Genes: peg.1021
- 11-methyl-3-hydroxy-dodecanoyl-ACP hydro-lyase (rxn05398): 11-methyl-trans-dodec-2-enoyl-ACP + H2O <=> 11-methyl-3-hydroxy-dodecanoyl-ACP [cytoplasm]. Genes: peg.1021
- 13-methyl-3-hydroxy-tetra-decanoyl-ACP hydro-lyase (rxn05402): 13-methyl-trans-tetra-dec-2-enoyl-ACP + H2O <=> 13-methyl-3-hydroxy-tetra-decanoyl-ACP [cytoplasm]. Genes: peg.1021
- 15-methyl-3-hydroxy-hexa-decanoyl-ACP hydro-lyase (rxn05406): 15-methyl-trans-hexa-dec-2-enoyl-ACP + H2O <=> 15-methyl-3-hydroxy-hexa-decanoyl-ACP [cytoplasm]. Genes: peg.1021
- 4-methyl-3-hydroxy-pentanoyl-ACP hydro-lyase (rxn05411): 4-methyl-3-hydroxy-pentanoyl-ACP <=> 4-methyl-trans-pent-2-enoyl-ACP + H2O [cytoplasm]. Genes: peg.1021
- 6-methyl-3-hydroxy-heptanoyl-ACP hydro-lyase (rxn05415): 6-methyl-3-hydroxy-heptanoyl-ACP <=> 6-methyl-trans-hept-2-enoyl-ACP + H2O [cytoplasm]. Genes: peg.1021
- 8-methyl-3-hydroxy-nonanoyl-ACP hydro-lyase (rxn05419): 8-methyl-3-hydroxy-nonanoyl-ACP <=> 8-methyl-trans-non-2-enoyl-ACP + H2O [cytoplasm]. Genes: peg.1021
- 10-methyl-3-hydroxy-undecanoyl-ACP hydro-lyase (rxn05423): 10-methyl-trans-undec-2-enoyl-ACP + H2O <=> 10-methyl-3-hydroxy-undecanoyl-ACP [cytoplasm]. Genes: peg.1021
- 12-methyl-3-hydroxy-tridecanoyl-ACP hydro-lyase (rxn05427): 12-methyl-trans-tridec-2-enoyl-ACP + H2O <=> 12-methyl-3-hydroxy-tridecanoyl-ACP [cytoplasm]. Genes: peg.1021
- 14-methyl-3-hydroxy-pentadecanoyl-ACP hydro-lyase (rxn05431): 14-methyl-trans-pentadec-2-enoyl-ACP + H2O <=> 14-methyl-3-hydroxy-pentadecanoyl-ACP [cytoplasm]. Genes: peg.1021
- trans-Octodec-2-enoyl-ACP hydro-lyase (rxn05462): 3-Hydroxyoctodecanoyl-ACP <=> trans-Octodec-2-enoyl-ACP + H2O [cytoplasm]. Genes: peg.1021
- prephenate hydro-lyase (decarboxylating; phenylpyruvate-forming) (rxn01000): H(+) + prephenate => CO2 + 3-phenylpyruvate + H2O [cytoplasm]. Genes: peg.1098
- 2-Dehydro-3-deoxy-D-arabino-heptonate 7-phosphate phosphate-lyase (cyclyzing) (rxn02212): 7-phospho-2-dehydro-3-deoxy-D-arabino-heptonate => 3-dehydroquinate + phosphate [cytoplasm]. Genes: peg.198
- 3-Dehydroquinate hydro-lyase (rxn02213): 3-dehydroquinate => 3-dehydroshikimate + H2O [cytoplasm]. Genes: peg.936
- 2-Isopropylmalate hydro-lyase (rxn02789): 2-isopropylmaleate + H2O <=> (2S)-2-isopropylmalate [cytoplasm]. Genes: peg.955 and peg.956
- 3-Isopropylmalate hydro-lyase (rxn02811): 2-isopropylmaleate + H2O <=> (2R,3S)-3-isopropylmalate [cytoplasm]. Genes: peg.955 and peg.956
- D-mannonate hydro-lyase (rxn03885): D-mannonate => 2-dehydro-3-deoxy-D-gluconate + H2O [cytoplasm]. Genes: peg.54
- dTDPglucose 4,6-hydro-lyase (rxn01997): dTDP-alpha-D-glucose => dTDP-4-dehydro-6-deoxy-alpha-D-glucose + H2O [cytoplasm]. Genes: peg.841
- L-serine hydro-lyase [adding 1-C-(indol-3-yl)glycerol 3-phosphate; L-tryptophan and glyceraldehyde-3-phosphate-forming] (rxn01964): L-tryptophan + D-glyceraldehyde 3-phosphate + H2O <=> (1S,2R)-1-C-(indol-3-yl)glycerol 3-phosphate + L-serine [cytoplasm]. Genes: peg.1363 and peg.1364
- L-serine hydro-lyase (adding indole; L-tryptophan-forming) (rxn00474): L-tryptophan + H2O <=> indole + L-serine [cytoplasm]. Genes: peg.1363 and peg.1364
- (1R,6R)-6-hydroxy-2-succinylcyclohexa-2,4-diene-1-carboxylate hydrolyase (2-succinylbenzoate-forming) (rxn02832): (1R,6R)-6-hydroxy-2-succinyl-cyclohexa-2,4-diene-1-carboxylate => 2-succinylbenzoate + H2O [cytoplasm]. Genes: peg.935
- 2-succinyl-6-hydroxy-2,4-cyclohexadiene-1-carboxylate synthase (rxn11703): 5-enolpyruvoyl-6-hydroxy-2-succinyl-cyclohex-3-ene-1-carboxylate => (1R,6R)-6-hydroxy-2-succinyl-cyclohexa-2,4-diene-1-carboxylate + pyruvate [cytoplasm]. Genes: peg.265
- uracil hydro-lyase (adding D-ribose 5-phosphate;pseudouridine-5'-phosphate-forming) (rxn00776): alpha-D-ribofuranose 5-phosphate + Uracil <=> 2 H(+) + psi-UMP + H2O [cytoplasm]. Genes: (peg.1146 and peg.1189 and peg.165 and peg.387 and peg.586) or (peg.1229 and peg.1558)
- (R)-2,3-Dihydroxy-3-methylpentanoate hydro-lyase (rxn03437): (2R,3R)-2,3-dihydroxy-3-methylpentanoate => (S)-3-methyl-2-oxopentanoate + H2O [cytoplasm]. Genes: peg.706
- (S)-malate hydro-lyase (fumarate-forming) (rxn00799): (S)-malate <=> fumarate + H2O [cytoplasm]. Genes: peg.1334
- O-Phospho-4-hydroxy-L-threonine phospho-lyase (adding water) (rxn03446): 4-(phosphooxy)-L-threonine + H2O => 4-hydroxy-L-threonine + phosphate [cytoplasm]. Genes: peg.86
- 5-O-(1-Carboxyvinyl)-3-phosphoshikimate phosphate-lyase (chorismate-forming) (rxn01255): 5-O-(1-carboxyvinyl)-3-phosphoshikimate => chorismate + phosphate [cytoplasm]. Genes: peg.186
- 2,3-Dihydroxy-3-methylbutanoate hydro-lyase (rxn00898): (2R)-2,3-dihydroxy-3-methylbutanoate => 3-methyl-2-oxobutanoate + H2O [cytoplasm]. Genes: peg.706
- 2-phospho-D-glycerate hydro-lyase (phosphoenolpyruvate-forming) (rxn00459): (2R)-2-phosphoglycerate <=> phosphoenolpyruvate + H2O [cytoplasm]. Genes: peg.898

Group: Lyases: carbon-oxygen lyases (EC 4.2)
